One subsystem of EMBL GEMs Streptacidiphilus albus JL83, a genome-scale metabolic model of Streptacidiphilus albus JL83: 3 reactions and 2 genes.
The model file names no subsystems; reactions are grouped by the subsystem or pathway that their identifiers have in BiGG, VMH, KEGG or MetaCyc, so a group may be only a fragment of its pathway.

1. Allantoin transport in via proton symport
   Allantoin [extracellular space] + H+ [extracellular space] <-> Allantoin [cytosol] + H+ [cytosol]

2. Gnnuc, EC 3.2.2.8
   Guanosine + H2O -> Guanine + D-Ribose  (cytosol)
   Genes: WP_052069104.1

3. Nucleoside diphosphate kinase  ATPIDP, EC 2.7.4.6
   ATP + IDP -> ADP + ITP  (cytosol)
   Genes: WP_034088202.1

Genes: WP_052069104.1, WP_034088202.1

Subsystem: Purine metabolism